Organism: Durio zibethinus
Source: MapMan bin assignment (PLAZA 5.0)

Genes assigned to this bin (1):
- Duzib150G1332

MapMan bin: Protein biosynthesis > ribosome biogenesis > large ribosomal subunit (LSU) > LSU processome > pre-60S ribosomal subunit nuclear assembly > ARPF2-ARRS1 assembly complex > component ARRS1
Identifier: 17.1.2.2.1.11.2
Parent bin: Protein biosynthesis > ribosome biogenesis > large ribosomal subunit (LSU) > LSU processome > pre-60S ribosomal subunit nuclear assembly > ARPF2-ARRS1 assembly complex
